# Predicted complex FAIM-SYS1
Organism: Homo sapiens
Complex Portal accession: CPX-25165

Components:
SYS1 (Protein SYS1 homolog, UniProt Q8N2H4)
FAIM (Fas apoptotic inhibitory molecule 1, UniProt Q9NVQ4)

hu.MAP: huMAP3_14943.1
Evidence: machine learning method evidence used in automatic assertion (ECO:0008004)